EMBL GEMs Halobacillus karajensis DSM 14948: Murein Recycling
Organism: Halobacillus karajensis DSM 14948
14 reactions and 8 genes.
The model file names no subsystems; reactions are grouped by the subsystem or pathway that their identifiers have in BiGG, VMH, KEGG or MetaCyc, so a group may be only a fragment of its pathway.

1. Murein D,D-endopeptidase (murein5px4p) (periplasm) (MDDEP3pp)
   H2O + Two disacharide linked murein units, pentapeptide crosslinked tetrapeptide (A2pm->D-ala) (middle of chain) => Two linked disacharide pentapeptide and tetrapeptide murein units (uncrosslinked, middle of chain)  (periplasm)
   Genes: WP_074734103.1

2. Murein D,D-endopeptidase (murein4px4px4p) (periplasm) (MDDEP4pp)
   H2O + Three disacharide linked murein units (tetrapeptide crosslinked tetrapeptide (A2pm->D-ala) & tetrapeptide corsslinked tetrapeptide (A2pm->D-ala)) (middle of chain) => Three disacharide linked murein units (tetrapeptide crosslinked tetrapeptide (A2pm->D-ala), one uncrosslinked tetrapaptide) (middle of chain)  (periplasm)
   Genes: WP_074734103.1

3. Murein lytic transglycosylase (murein4px4p4p) (periplasm) (MLTGY4pp)
   Three disacharide linked murein units (tetrapeptide crosslinked tetrapeptide (A2pm->D-ala), one uncrosslinked tetrapaptide) (middle of chain) => N-Acetyl-D-glucosamine(anhydrous)N-Acetylmuramyl-tetrapeptide + Two disacharide linked murein units, tetrapeptide corsslinked tetrapeptide (A2pm->D-ala) (middle of chain)  (periplasm)
   Genes: WP_035505046.1 or WP_035511225.1

4. N-Acetyl-D-glucosamine(anhydrous)N-Acetylmuramyl-tetrapeptide amidase (periplasm) (AGM4PApp)
   N-Acetyl-D-glucosamine(anhydrous)N-Acetylmuramyl-tetrapeptide + H2O => L-alanine-D-glutamate-meso-2,6-diaminoheptanedioate-D-alanine + N-Acetyl-D-glucosamine(anhydrous)N-Acetylmuramic acid  (periplasm)
   Genes: WP_083391462.1

5. GlcNAc-anhMurNAc transport in via proton symport (periplasm) (AGMt2pp)
   N-Acetyl-D-glucosamine(anhydrous)N-Acetylmuramic acid [periplasm] + H+ [periplasm] => N-Acetyl-D-glucosamine(anhydrous)N-Acetylmuramic acid [cytosol] + H+ [cytosol]

6. N-Acetyl-D-glucosamine(anhydrous)N-Acetylmuramyl beta -1,4-N-acetylglucosaminidase (AGMH)
   N-Acetyl-D-glucosamine(anhydrous)N-Acetylmuramic acid + H2O => N-Acetyl-D-glucosamine + 1,6-anhydrous-N-Acetylmuramate  (cytosol)

7. N-acetylglucosamine kinase (ACGAMK), EC 2.7.1.59
   N-Acetyl-D-glucosamine + ATP => N-Acetyl-D-glucosamine 6-phosphate + ADP + H+  (cytosol)

8. 1,6-anhydrous-N-Acetylmuramate kinase (ANHMK)
   1,6-anhydrous-N-Acetylmuramate + ATP + H2O => N-acetylmuramate 6-phosphate + ADP + H+  (cytosol)

9. Murein D,D-endopeptidase (murein4px4p) (periplasm) (MDDEP1pp)
   H2O + Two disacharide linked murein units, tetrapeptide corsslinked tetrapeptide (A2pm->D-ala) (middle of chain) => Two linked disacharide tetrapeptide murein units (uncrosslinked, middle of chain)  (periplasm)
   Genes: WP_074734103.1

10. Murein lytic transglycosylase (murein4p4p) (periplasm) (MLTGY1pp)
   Two linked disacharide tetrapeptide murein units (uncrosslinked, middle of chain) => 2 N-Acetyl-D-glucosamine(anhydrous)N-Acetylmuramyl-tetrapeptide  (periplasm)
   Genes: WP_035505046.1 or WP_035511225.1

11. Murein L,D-endopeptidase (murein5px3p) (periplasm) (MLDEP2pp)
   H2O + Two disacharide linked murein units, pentapeptide corsslinked tripeptide (A2pm->A2pm) (middle of chain) => Two linked disacharide pentapeptide and tripeptide murein units (uncrosslinked, middle of chain)  (periplasm)
   Genes: WP_035505235.1 or WP_035509363.1 or WP_074733337.1 or WP_074734568.1

12. Murein lytic transglycosylase (murein4p3p) (periplasm) (MLTGY2pp)
   Two linked disacharide tetrapeptide and tripeptide murein units (uncrosslinked, middle of chain) => N-Acetyl-D-glucosamine(anhydrous)N-Acetylmuramyl-tripeptide + N-Acetyl-D-glucosamine(anhydrous)N-Acetylmuramyl-tetrapeptide  (periplasm)
   Genes: WP_035505046.1 or WP_035511225.1

13. N-Acetyl-D-glucosamine(anhydrous)N-Acetylmuramyl-tripeptide amidase (periplasm) (AGM3PApp)
   N-Acetyl-D-glucosamine(anhydrous)N-Acetylmuramyl-tripeptide + H2O => L-alanine-D-glutamate-meso-2,6-diaminoheptanedioate + N-Acetyl-D-glucosamine(anhydrous)N-Acetylmuramic acid  (periplasm)
   Genes: WP_083391462.1

14. Murein lytic transglycosylase (murein3p3p) (periplasm) (MLTGY3pp)
   Two linked disacharide tripeptide murein units (uncrosslinked, middle of chain) => 2 N-Acetyl-D-glucosamine(anhydrous)N-Acetylmuramyl-tripeptide  (periplasm)
   Genes: WP_035505046.1 or WP_035511225.1